One subsystem of EMBL GEMs Stenotrophomonas chelatiphaga DSM 21508, a genome-scale metabolic model of Stenotrophomonas chelatiphaga DSM 21508: 9 reactions and 10 genes.
The model file names no subsystems; reactions are grouped by the subsystem or pathway that their identifiers have in BiGG, VMH, KEGG or MetaCyc, so a group may be only a fragment of its pathway.

reaction | equation | compartment | EC | gene rule | PMID
D-serine dehydrogenase | NADP+ + D-Serine <-> 2-Aminomalonate semialdehyde + H+ + NADPH | cytosol | - | WP_057687427.1 | -
L-serine dehydrogenase | NADP+ + L-Serine <-> 2-Aminomalonate semialdehyde + H+ + NADPH | cytosol | 1.1.1.276 | WP_057508588.1 or WP_057687427.1 | -
Phosphoglycerate dehydrogenase | 3-Phospho-D-glycerate + NAD+ -> 3-Phosphohydroxypyruvate + H+ + NADH | cytosol | 1.1.1.95 | WP_057508923.1 | -
Phosphoserine transaminase | 3-Phosphohydroxypyruvate + L-Glutamate -> 2-Oxoglutarate + O-Phospho-L-serine | cytosol | 2.6.1.52 | WP_057506774.1 | -
Phosphoserine phosphatase (L-serine) | H2O + O-Phospho-L-serine -> Phosphate + L-Serine | cytosol | 3.1.3.3 | WP_057506810.1 | -
Glycine hydroxymethyltransferase, reversible | L-Serine + 5,6,7,8-Tetrahydrofolate <-> Glycine + H2O + 5,10-Methylenetetrahydrofolate | cytosol | 2.1.2.1 | WP_057507786.1 | -
Glycine C-acetyltransferase | Acetyl-CoA + Glycine <-> L-2-Amino-3-oxobutanoate + CoA | cytosol | 2.3.1.37 | WP_057507008.1 | -
L-serine deaminase | L-Serine -> Ammonium + Pyruvate | cytosol | 4.3.1.19 | WP_057508715.1 or WP_057509300.1 | -
L-threonine dehydrogenase | NAD+ + L-Threonine -> L-2-Amino-3-oxobutanoate + H+ + NADH | cytosol | 1.1.1.103 | WP_042615137.1 | -

Genes: WP_057687427.1, WP_057507786.1, WP_057507008.1, WP_057508588.1, WP_057508923.1, WP_057506774.1, WP_057506810.1, WP_057508715.1, WP_057509300.1, WP_042615137.1

Subsystem: Glycine and Serine Metabolism